One subsystem of AGORA2 Collinsella aerofaciens ERR2230078, a genome-scale metabolic model of Collinsella aerofaciens ERR2230078, version 2.01: 5 reactions and 4 genes.

- D-Fructose 1-phosphate <-> Dihydroxyacetone phosphate + D-Glyceraldehyde in the cytosol. D-Fructose 1-Phosphate D-Glyceraldehyde-3-Phosphate-Lyase (EC 4.1.2.13), encoded by ERR2230078.contigs.RAST.CDS.1016.
- ATP + D-Mannose -> ADP + H+ + D-Mannose 6-phosphate in the cytosol. Hexokinase (D-Mannose:ATP) (EC 2.7.1.1, 2.7.1.7), no gene assigned.
- D-Mannose 6-phosphate <-> D-Fructose 6-phosphate in the cytosol. Mannose-6-Phosphate Isomerase (EC 5.3.1.8), encoded by ERR2230078.contigs.RAST.CDS.318.
- D-Mannose 1-phosphate <-> D-Mannose 6-phosphate in the cytosol. Phosphomannomutase (EC 5.4.2.8), encoded by ERR2230078.contigs.RAST.CDS.7.
- ATP + D-Fructose -> ADP + D-Fructose 6-phosphate + H+ in the cytosol. Hexokinase (D-Fructose:ATP) (EC 2.7.1.1, 2.7.1.4), encoded by ERR2230078.contigs.RAST.CDS.779.

Genes: ERR2230078.contigs.RAST.CDS.1016, ERR2230078.contigs.RAST.CDS.779, ERR2230078.contigs.RAST.CDS.318, ERR2230078.contigs.RAST.CDS.7

Subsystem: Fructose and mannose metabolism